CDP-diacylglycerol biosynthesis in Sulfitobacter undariae

Class: Phospholipid metabolism. Proteins placed by automatic annotation (unreviewed entries).

Sub-pathway: CDP-diacylglycerol from sn-glycerol 3-phosphate
Step 1 of 3: glycerol-3-phosphate 1-O-acyltransferase (EC 2.3.1.15). Genes: GGR95_002698 (A0A7W6E5C3)
  sn-glycerol 3-phosphate + an acyl-CoA = a 1-acyl-sn-glycero-3-phosphate + CoA [RHEA:15325]
Step 3 of 3: phosphatidate cytidylyltransferase (EC 2.7.7.41). Genes: GGR95_002214 (A0A7W6E4F3)
  a 1,2-diacyl-sn-glycero-3-phosphate + CTP + H(+) = a CDP-1,2-diacyl-sn-glycerol + diphosphate [RHEA:16229]
